Organism: Micromonas commoda
Source: MapMan bin assignment (PLAZA 5.0)

Component alpha (1):
MCO09G782

Component beta (1):
MCO15G398

MapMan bin: RNA biosynthesis > RNA polymerase II-dependent transcription > transcription initiation > TATA box-binding protein (TBP) regulation > NC2 regulator heterodimer
Identifier: 15.3.3.6.1
Parent bin: RNA biosynthesis > RNA polymerase II-dependent transcription > transcription initiation > TATA box-binding protein (TBP) regulation
Child terms with annotated genes: RNA biosynthesis > RNA polymerase II-dependent transcription > transcription initiation > TATA box-binding protein (TBP) regulation > NC2 regulator heterodimer > component alpha (1); RNA biosynthesis > RNA polymerase II-dependent transcription > transcription initiation > TATA box-binding protein (TBP) regulation > NC2 regulator heterodimer > component beta (1)
